Organism: Beta vulgaris
Source: MapMan bin assignment (PLAZA 5.0)

Genes assigned to this bin (1):
- EL10Ac4g08383

MapMan bin: Coenzyme metabolism > tetrahydrofolate metabolism > gamma-glutamyl hydrolase (GGH)
Identifier: 7.5.8
Parent bin: Coenzyme metabolism > tetrahydrofolate metabolism
